Organism: Equus caballus

Ligands in cell-cell communication lists:
IL1F10: listed by ConnectomeDB2025; inferred from the human pair; PMID 26892022
PTPRD: listed by ConnectomeDB2025; inferred from the human pair; PMID 21926414, 25908590

Receptor: IL1RAPL1